D-alanine biosynthesis in Suipraeoptans intestinalis

Class: Amino-acid biosynthesis. Proteins placed by automatic annotation (unreviewed entries).

Sub-pathway: D-alanine from L-alanine
Step 1 of 1: alanine racemase (EC 5.1.1.1). Genes: alr (FYJ34_00775, A0A6N7UQN0)
  L-alanine = D-alanine [RHEA:20249]
